beta-Lactam resistance - Leptospirillum sp. Group II
KEGG pathway leg01501
Organism: Leptospirillum sp. Group II (Prokaryotes > Bacteria > Nitrospirota > Leptospirillum)
Derived from the reference map by orthology, which does not show that the pathway is active here.
Class: Human Diseases > Drug resistance: antimicrobial

The beta-lactam antibiotics are the most widely used group of antibiotics, which exert their effect by interfering with the structural crosslinking of peptidoglycans in bacterial cell walls. Over the past decades, a rapid increase in the number of beta-lactam-resistant clinical isolates is observed. Bacterial resistance to beta-lactam antibiotics can be achieved by any of the following strategies: producing inactivating enzymes called beta-lactamases, altering the beta-lactam targets of penicillin-binding proteins (PBPs), reducing transport of beta-lactams into the periplasmic space via changes in porins, and using the mechanisms for exclusion of beta-lactams by way of efflux pumps. Resistance may result from intrinsic properties of organisms, through gene mutations, and through plasmid- and transposon-specified genes.

[Interactions and regulation (reference wiring, genes placed by orthology)]
Key: -> activation, -| inhibition, => induced expression, =| repressed expression, --- binding, -+- dissociation, ..> indirect effect, -/- lost interaction, ... state change.
beta-Lactam antibiotics -| ABH19_00325 [mrcA]; ABH19_12900 [mrdA]; ABH19_09440 [ftsI]; the complex of ABH19_02030 [acrB] group (ABH19_02030 [acrB], ABH19_05380 [acrB], ABH19_08705 [acrB], ABH19_10985 [acrB], ABH19_13015 [acrB]) + ABH19_02025 [acrA] group (ABH19_02025 [acrA], ABH19_05375 [acrA], ABH19_12985 [acrA], ABH19_13020 [acrA]) + ABH19_02020 [tolC] group (ABH19_02020 [tolC], ABH19_05370 [tolC], ABH19_05390 [tolC], ABH19_06880 [tolC], ABH19_07995 [tolC], ABH19_12980 [tolC])
beta-Lactam antibiotics -> ABH19_06295 [oppA]/ABH19_01920 [oppB]/ABH19_01915 [oppC] (indirect effect)

[Genes]
ABH19_06295: oligopeptide ABC transporter [K15580]
ABH19_01920: oligopeptide ABC transporter [K15581]
ABH19_01915: peptide ABC transporter permease [K15582]
ABH19_02025: hypothetical protein [K03585]
ABH19_05375: secretion protein [K03585]
ABH19_10990: hemolysin
ABH19_12985: membrane-fusion protein [K03585]
ABH19_13020: hypothetical protein [K03585]
ABH19_02030: acriflavin resistance protein [K18138]
ABH19_05380: acriflavin resistance protein [K18138]
ABH19_08705: acriflavin resistance protein [K18138]
ABH19_10985: RND transporter [K18138]
ABH19_13015: cation/multidrug efflux pump [K18138]
ABH19_02020: hypothetical protein [K12340]
ABH19_05370: transporter [K12340]
ABH19_05390: transporter [K12340]
ABH19_06880: transporter [K12340]
ABH19_07995: transporter [K12340]
ABH19_12980: transporter [K12340]
ABH19_00325: penicillin-binding protein [K05366; EC 2.4.99.28, 3.4.16.4]
ABH19_12900: cell division protein FtsI [K05515; EC 3.4.16.4]
ABH19_09440: peptidoglycan glycosyltransferase [K03587; EC 3.4.16.4]
